Thymidylate biosynthesis in Actinopolyspora erythraea YIM 90600

Genome GCF_002263515.1 (Actinomycetota); 5 of 7 orthologous groups present.

- Dcd, dCTP deaminase (COG0717; EC 3.5.4.13): CDG81_RS22645 (WP_043571174.1, 193 aa)
- Dut, dUTP pyrophosphatase (dUTPase) (COG0756; EC 3.6.1.23): CDG81_RS15850 (WP_043574333.1, 168 aa)
- ThyA, Thymidylate synthase (COG0207; EC 2.1.1.45): CDG81_RS13525 (WP_043575424.1, 323 aa), CDG81_RS13535 (WP_052428306.1, 354 aa)
- ThyX, Thymidylate synthase, FAD-dependent (COG1351; EC 2.1.1.148): CDG81_RS07710 (WP_043572065.1, 250 aa), CDG81_RS09725 (WP_052427954.1, 237 aa)
- Tmk, Thymidylate kinase (COG0125; EC 2.7.4.9): CDG81_RS04275 (WP_043575491.1, 213 aa)
Not found in this genome: NrdD (COG1328), Dut2 (COG4508)
